Organism: Zea mays NC350
Source: MaizeGDB_E2P2_NC350 E2P2 pathway table (computationally predicted pathway/genome database)

Reaction steps:
1. H+ + L-serine + palmitoyl-CoA => CO2 + 3-dehydrosphinganine + coenzyme A (EC 2.3.1.50)
   enzyme: serine C-palmitoyltransferase, encoded by Zm00036ab011450, Zm00036ab050840, Zm00036ab067600, Zm00036ab067610, Zm00036ab067630, Zm00036ab087730, Zm00036ab087740, Zm00036ab092140, Zm00036ab092280, Zm00036ab092900, Zm00036ab101630, Zm00036ab116260, Zm00036ab116790, Zm00036ab135070, Zm00036ab135210, Zm00036ab138540, Zm00036ab144670, Zm00036ab175650, Zm00036ab175670, Zm00036ab182110, Zm00036ab286340, Zm00036ab308810, Zm00036ab352480, Zm00036ab364000, Zm00036ab364010, Zm00036ab374940, Zm00036ab390010, Zm00036ab403910, Zm00036ab409380, Zm00036ab434900
2. 3-dehydrosphinganine + NADPH + H+ => sphinganine + NADP+ (EC 1.1.1.102)
   enzyme: 3-dehydrosphinganine reductase, encoded by Zm00036ab194050, Zm00036ab257830
3. sphinganine + an acyl-CoA => a dihydroceramide + coenzyme A + H+ (EC 2.3.1.24)
   no enzyme is linked to this step in the database
4. a dihydroceramide + a sterol 3-glucoside => a β-D-glucosyl-N-acylsphinganine + a sterol (EC 2.4.1)
   no enzyme is linked to this step in the database
5. UDP-α-D-glucose + a dihydroceramide => a β-D-glucosyl-N-acylsphinganine + UDP + H+ (EC 2.4.1.80)
   enzyme: ceramide glucosyltransferase, encoded by Zm00036ab368100, Zm00036ab376310
   follows step 3
6. a β-D-glucosyl-N-acylsphinganine + dioxygen + 2 ferrocytochrome b5 + 2 H+ => a β-D-glucosyl-N-acylsphingosine + 2 ferricytochrome b5 + 2 H2O (EC 1.14.19.17)
   enzyme: sphingolipid 4-desaturase, encoded by Zm00036ab077920, Zm00036ab180860
   follows step 4
7. a dihydroceramide + dioxygen + 2 ferrocytochrome b5 + 2 H+ => a (C18)-phytoceramide + H2O + 2 ferricytochrome b5 (EC 1.14.18.5)
   no enzyme is linked to this step in the database
   follows step 3
8. a (C18)-phytoceramide + dioxygen + 2 ferrocytochrome b5 + 2 H+ => an (8E)-4-hydroxysphing-8-enine ceramide + 2 ferricytochrome b5 + 2 H2O (EC 1.14.19.29)
   enzyme: sphingolipid 8-(E/Z)-desaturase, encoded by Zm00036ab101280, Zm00036ab166860, Zm00036ab319980
9. a dihydroceramide + ATP => a dihydroceramide 1-phosphate + ADP + H+ (EC 2.7.1.138)
   enzyme: ceramide kinase, encoded by Zm00036ab192020
   follows step 3
10. a dihydroceramide + dioxygen + 2 ferrocytochrome b5 + 2 H+ => a (2'R)-2'-hydroxydihydroceramide + 2 ferricytochrome b5 + H2O (EC 1.14.18.7)
   enzyme: dihydroceramide fatty acyl 2-hydroxylase, encoded by Zm00036ab033410, Zm00036ab061380
   follows step 3
11. a 1-phosphatidyl-1D-myo-inositol + a dihydroceramide => an inositol phosphodihydroceramide + a 1,2-diacyl-sn-glycerol (EC 2.7.1)
   no enzyme is linked to this step in the database
   follows step 3
12. sphinganine + ATP => H+ + sphinganine 1-phosphate + ADP (EC 2.7.1.91)
   enzyme: sphingosine kinase, encoded by Zm00036ab044980, Zm00036ab110410, Zm00036ab178300, Zm00036ab334280, Zm00036ab440170
   follows step 2
13. sphinganine + dioxygen + 2 ferrocytochrome b5 + 2 H+ => phytosphingosine + H2O + 2 ferricytochrome b5 (EC 1.14.18.5)
   enzyme: sphingolipid C4-monooxygenase, encoded by Zm00036ab113140, Zm00036ab162060, Zm00036ab175120, Zm00036ab194230, Zm00036ab194260, Zm00036ab200120, Zm00036ab207170, Zm00036ab260760, Zm00036ab281060, Zm00036ab288440, Zm00036ab301180, Zm00036ab370700, Zm00036ab383430
   follows step 2

Genes (60): Zm00036ab011450, Zm00036ab050840, Zm00036ab067600, Zm00036ab067610, Zm00036ab067630, Zm00036ab087730, Zm00036ab087740, Zm00036ab092140, Zm00036ab092280, Zm00036ab092900, Zm00036ab101630, Zm00036ab116260, Zm00036ab116790, Zm00036ab135070, Zm00036ab135210, Zm00036ab138540, Zm00036ab144670, Zm00036ab175650, Zm00036ab175670, Zm00036ab182110, Zm00036ab286340, Zm00036ab308810, Zm00036ab352480, Zm00036ab364000, Zm00036ab364010, Zm00036ab374940, Zm00036ab390010, Zm00036ab403910, Zm00036ab409380, Zm00036ab434900, Zm00036ab194050, Zm00036ab257830, Zm00036ab368100, Zm00036ab376310, Zm00036ab077920, Zm00036ab180860, Zm00036ab101280, Zm00036ab166860, Zm00036ab319980, Zm00036ab192020, Zm00036ab033410, Zm00036ab061380, Zm00036ab044980, Zm00036ab110410, Zm00036ab178300, Zm00036ab334280, Zm00036ab440170, Zm00036ab113140, Zm00036ab162060, Zm00036ab175120, Zm00036ab194230, Zm00036ab194260, Zm00036ab200120, Zm00036ab207170, Zm00036ab260760, Zm00036ab281060, Zm00036ab288440, Zm00036ab301180, Zm00036ab370700, Zm00036ab383430

Pathway name: sphingolipid biosynthesis (plants)

Identifier: PWY-5129
Synonyms: ceramide biosynthesis (plants)
Pathway class: Sphingolipid Biosynthesis
Evidence in the reference record: computational

Summary (from the reference record of this pathway):
General Background Sphingolipids are ubiquitous components of eukaryotic cells. They are composed of a long-chain base (amino alcohol), an amide linked fatty acyl chain, and a polar head. The predominant long-chain bases in plants are C18 amino alcohols, with sphinganine, 4-hydroxysphinganine, and 4-hydroxy-8-sphingenine being the prevalent long-chain bases. Whilst, the prevalent long-chain bases of many mammalian sphingolipids, sphingosine (4-sphingenine), is found only in trace amounts in plants. The predominant fatty acyl chains in plants are alpha-hydroxy fatty acids, with saturated C22 to C26 hydroxy fatty acyl chains, especially 2-hydroxylignoceric acid, are the most common ones. Ceramide (without a polar head group), glucosylceramide, and derivatives of inositolphosphorylceramide are the predominant plant sphingolipids. Sphingomyelin, which has phosphocholine as the polar head group and is the major phosphosphingolipid in animals, has not been detected in plants. On the other hand, yeast contains exclusively inositolphosphorylceramides. Species- and tissue-specific diversity of the long-chain base and fatty acyl chain exists in plant glucosylceramides. In general, seed glucosylceramides are enriched with dihydroxy long-chain bases and C16 to C20 saturated hydroxy fatty acids. In contrast, leaves are enriched with trihydroxy long-chain bases and very long-chain (C20 to C26) saturated and monoenoic hydroxy fatty acids. Monoenoic hydroxyl fatty acids are predominantly found in glucosylceramides from cold hardy crops and Arabidopsis. It is estimated that sphingolipids account for up to 10% of total lipids in plants. Glucosylceramide is the major sphingolipid. It is a significant lipid component of the plant cell plasma and tonoplast. While our knowledge of sphingolipid functions are mainly learned from studies in mammals and yeast, plant sphingolipids are thought to serve as membrane structural components and signal molecules. About This Pathway Two mechanisms were shown for ceramide formation via condensation of a fatty acyl group with the amino group of a long chain base. One utilizes acyl-CoAs and is catalyzed by sphinganine N-acyltransferase, the other uses free fatty acids by ceramide synthase. The sphinganine N-acyltransferase route is most likely the major route in plants. The relative activity of sphinganine N-acyltransferase using acyl-CoA of varying chain length from 16 to 24 carbons parallel the distribution of fatty acyl chains in glucosylceramides from different plant sources. It suggests that sphinganine N-acyltransferase plays a key role in determining the respective acyl chain composition of naturally occurring plant glucosylceramides. Although hydroxylation of the long chain base can occur with free sphinganine, hydroxylation and desaturation of long chain bases, as well as alpha-hydroxylation of fatty acyl chains, occur primarily after the formation of ceramides.
